Organism: Corynebacterium appendicis CIP 107643. Proteins placed by automatic annotation (unreviewed entries).

Sub-pathway: AMP from ADP
Step 1 of 1: adenylate kinase (EC 2.7.4.3). Genes: adk (SAMN05444817_10553, A0A1N7JAE6)
  AMP + ATP = 2 ADP [RHEA:12973]

Sub-pathway: AMP from adenine
Step 1 of 1: adenine phosphoribosyltransferase (EC 2.4.2.7). Genes: apt (SAMN05444817_10721, A0A1N7JFU6)
  AMP + diphosphate = 5-phospho-alpha-D-ribose 1-diphosphate + adenine [RHEA:16609]

Pathway: AMP biosynthesis via salvage pathway (purine metabolism) in Corynebacterium appendicis CIP 107643.
